Organism: Christiangramia fulva. Proteins placed by automatic annotation (unreviewed entries).

Sub-pathway: L-lysine from L-alpha-aminoadipate (fungal route)
Step 3 of 3: saccharopine dehydrogenase (NAD(+), L-lysine-forming) (EC 1.5.1.7). Genes: C7S20_01170 (A0A2R3ZAJ4)
  L-saccharopine + NAD(+) + H2O = L-lysine + 2-oxoglutarate + NADH + H(+) [RHEA:12440]

Pathway: L-lysine biosynthesis via AAA pathway (amino-acid biosynthesis) in Christiangramia fulva.
